Pathway: Toll-like receptor signaling pathway - Melampsora larici-populina
KEGG pathway mlr04620
Organism: Melampsora larici-populina (Eukaryotes > Fungi > Basidiomycetes > Pucciniomycetes)
Projected from a reference pathway through KEGG orthologs, so not all of it need apply to this organism.
Class: Organismal Systems > Immune system

## Genes
  MELLADRAFT_41634: hypothetical protein [K04371; EC 2.7.11.24]
  MELLADRAFT_73553: hypothetical protein [K04371; EC 2.7.11.24]
  MELLADRAFT_87970: hypothetical protein [K04441; EC 2.7.11.24]
